NAD metabolism in Bacteroides stercoris ERR2230103
Subsystem of AGORA2 Bacteroides stercoris ERR2230103, a genome-scale metabolic model of Bacteroides stercoris ERR2230103, version 2.01. It holds 15 reactions and 12 genes.

reaction | equation | compartment | EC | gene rule | PMID
L-aspartate oxidase | L-aspartate + H2O + O2 → Hydrogen peroxide + Ammonium + Oxaloacetate | cytosol | 1.4.3.16 | ERR2230103.contigs.RAST.CDS.91 | -
L-aspartate oxidase | L-aspartate + Fumarate → H+ + Iminoaspartate + Succinate | cytosol | 1.4.3.16 | - | -
quinolinate synthase | Dihydroxyacetone phosphate + Iminoaspartate → 2 H2O + phosphate + quinolinate(2-) | cytosol | 4.1.99.- | ERR2230103.contigs.RAST.CDS.757 | -
Nicotinate-Nucleotide Diphosphorylase (Carboxylating) | 2 H+ + 5-Phospho-alpha-D-ribose 1-diphosphate + quinolinate(2-) → CO2 + Nicotinate D-ribonucleotide + Diphosphate | cytosol | 2.4.2.19 | ERR2230103.contigs.RAST.CDS.2375 | -
Nicotinate-Nucleotide Adenylyltransferase | ATP + H+ + Nicotinate D-ribonucleotide → Deamino-NAD+ + Diphosphate | cytosol | 2.7.7.1, 2.7.7.18 | ERR2230103.contigs.RAST.CDS.3085 | -
NAD synthase (nh3) | ATP + Deamino-NAD+ + Ammonium → AMP + H+ + NAD+ + Diphosphate | cytosol | 6.3.1.5, 6.3.5.1 | ERR2230103.contigs.RAST.CDS.2212 | -
NAD Synthase (Glutamine-Hydrolysing) | ATP + Deamino-NAD+ + L-glutamine + H2O → AMP + L-glutamate + H+ + NAD+ + Diphosphate | cytosol | 6.3.5.1 | ERR2230103.contigs.RAST.CDS.2212 | -
Nicotinate-nucleotide dimethylbenzimidazole phosphoribosyltransferase | 5,6-Dimethylbenzimidazole + Nicotinate D-ribonucleotide → N1-(5-Phospho-alpha-D-ribosyl)-5,6-dimethylbenzimidazole + H+ + Nicotinate | cytosol | 2.4.2.21 | ERR2230103.contigs.RAST.CDS.45 | -
NAPRTase | H+ + Nicotinate + 5-Phospho-alpha-D-ribose 1-diphosphate → Nicotinate D-ribonucleotide + Diphosphate | cytosol | 2.4.2.11 | - | -
Nicotinate D-Ribonucleotide Phosphohydrolase | H2O + Nicotinate D-ribonucleotide → Nicotinate D-ribonucleoside + phosphate | cytosol | 3.1.3.-, 3.1.3.5 | ERR2230103.contigs.RAST.CDS.2323 or ERR2230103.contigs.RAST.CDS.689 or ERR2230103.contigs.RAST.CDS.688 | -
nucleotide phosphatase | H+ + Nicotinate + alpha-D-Ribose 1-phosphate ⇌ Nicotinate D-ribonucleoside + phosphate | cytosol | 2.4.2.1 | ERR2230103.contigs.RAST.CDS.3111 or ERR2230103.contigs.RAST.CDS.2230 | -
L-aspartate oxidase | L-aspartate + O2 → Hydrogen peroxide + H+ + Iminoaspartate | cytosol | 1.4.3.16 | ERR2230103.contigs.RAST.CDS.91 | -
NAD Kinase | ATP + NAD+ → ADP + H+ + NADP+ | cytosol | 2.7.1.23 | ERR2230103.contigs.RAST.CDS.3254 | -
NAD kinase (dTTP) | dTTP + NAD+ → dTDP + H+ + NADP+ | cytosol | 2.7.1.23 | ERR2230103.contigs.RAST.CDS.3254 | -
Purine-Nucleoside Phosphorylase | phosphate + N-Ribosylnicotinamide ⇌ H+ + Nicotinamide + alpha-D-Ribose 1-phosphate | cytosol | 2.4.2.-, 2.4.2.1 | ERR2230103.contigs.RAST.CDS.2230 or ERR2230103.contigs.RAST.CDS.3111 | -

Genes: ERR2230103.contigs.RAST.CDS.91, ERR2230103.contigs.RAST.CDS.3254, ERR2230103.contigs.RAST.CDS.2212, ERR2230103.contigs.RAST.CDS.3085, ERR2230103.contigs.RAST.CDS.45, ERR2230103.contigs.RAST.CDS.2375, ERR2230103.contigs.RAST.CDS.3111, ERR2230103.contigs.RAST.CDS.2230, ERR2230103.contigs.RAST.CDS.2323, ERR2230103.contigs.RAST.CDS.689, ERR2230103.contigs.RAST.CDS.688, ERR2230103.contigs.RAST.CDS.757